Selenocysteinyl-tRNA(Sec) biosynthesis in Actinomadura pelletieri DSM 43383

Class: Aminoacyl-tRNA biosynthesis. Proteins placed by automatic annotation (unreviewed entries).

Sub-pathway: L-seryl-tRNA(Sec) from L-serine and tRNA(Sec)
Step 1 of 1: serine--tRNA ligase (EC 6.1.1.11). Genes: serS (BZB76_0894, A0A495QYY3)
  tRNA(Ser) + L-serine + ATP = L-seryl-tRNA(Ser) + AMP + diphosphate + H(+) [RHEA:12292]
  tRNA(Sec) + L-serine + ATP = L-seryl-tRNA(Sec) + AMP + diphosphate + H(+) [RHEA:42580]
Step 1 of 1: serine--tRNA ligase (EC 6.1.1.11). Genes: serS (BZB76_0093, A0A495QX36)
  tRNA(Sec) + L-serine + ATP = L-seryl-tRNA(Sec) + AMP + diphosphate + H(+) [RHEA:42580]
  tRNA(Ser) + L-serine + ATP = L-seryl-tRNA(Ser) + AMP + diphosphate + H(+) [RHEA:12292]

Sub-pathway: selenocysteinyl-tRNA(Sec) from L-seryl-tRNA(Sec) (bacterial route)
Step 1 of 1: L-seryl-tRNA(Sec) selenium transferase (EC 2.9.1.1). Genes: selA (BZB76_2650, A0A495QUQ1)
  L-seryl-tRNA(Sec) + selenophosphate + H(+) = L-selenocysteinyl-tRNA(Sec) + phosphate [RHEA:22728]
